# Lysine biosynthesis - Turicibacter faecis
KEGG pathway tfc00300
Organism: Turicibacter faecis (Prokaryotes > Bacteria > other Bacillota > Turicibacter)
Derived from the reference map by orthology, which does not show that the pathway is active here.
Only part of this genome's gene assignments is listed here.
Class: Metabolism > Amino acid metabolism

[Lysine biosynthesis, acetyl-DAP pathway, aspartate => lysine (module M00525, partly present)]
1. L-Aspartate => 4-Phospho-L-aspartate. ATP + L-Aspartate <=> ADP + 4-Phospho-L-aspartate (R00480, EC 2.7.2.4). Catalysed by aspartate kinase: lysC (T23_03330), T23_11780.
2. 4-Phospho-L-aspartate => L-Aspartate 4-semialdehyde. L-Aspartate 4-semialdehyde + Orthophosphate + NADP+ <=> 4-Phospho-L-aspartate + NADPH + H+ (R02291, EC 1.2.1.11). Catalysed by aspartate-semialdehyde dehydrogenase: asd_1 (T23_03350), asd_2 (T23_11790).
3. L-Aspartate 4-semialdehyde => (2S,4S)-4-Hydroxy-2,3,4,5-tetrahydrodipicolinate. L-Aspartate 4-semialdehyde + Pyruvate <=> (2S,4S)-4-Hydroxy-2,3,4,5-tetrahydrodipicolinate + H2O (R10147, EC 4.3.3.7). Catalysed by 4-hydroxy-tetrahydrodipicolinate synthase: dapA2 (T23_03360), dapA (T23_11770).
4. (2S,4S)-4-Hydroxy-2,3,4,5-tetrahydrodipicolinate => 2,3,4,5-Tetrahydrodipicolinate. 2,3,4,5-Tetrahydrodipicolinate + NAD+ + H2O <=> (2S,4S)-4-Hydroxy-2,3,4,5-tetrahydrodipicolinate + NADH + H+ (R04198, EC 1.17.1.8). Catalysed by 4-hydroxy-tetrahydrodipicolinate reductase: dapB_1 (T23_03370), dapB_2 (T23_05910). Alternatively: 2,3,4,5-Tetrahydrodipicolinate + NADP+ + H2O <=> (2S,4S)-4-Hydroxy-2,3,4,5-tetrahydrodipicolinate + NADPH + H+ (R04199, EC 1.17.1.8). Catalysed by 4-hydroxy-tetrahydrodipicolinate reductase: dapB_1, dapB_2.
5. 2,3,4,5-Tetrahydrodipicolinate => N-Acetyl-L-2-amino-6-oxopimelate. Reaction R04364.
6. N-Acetyl-L-2-amino-6-oxopimelate => N6-Acetyl-LL-2,6-diaminoheptanedioate. N6-Acetyl-LL-2,6-diaminoheptanedioate + 2-Oxoglutarate <=> N-Acetyl-L-2-amino-6-oxopimelate + L-Glutamate (R04467, EC 2.6.1.-). Catalysed by aminotransferase: T23_02160.
7. N6-Acetyl-LL-2,6-diaminoheptanedioate <=> LL-2,6-Diaminoheptanedioate. Reaction R02733.
8. LL-2,6-Diaminoheptanedioate <=> meso-2,6-Diaminoheptanedioate (R02735, EC 5.1.1.7). Catalysed by diaminopimelate epimerase: dapF_1 (T23_03410), dapF_2 (T23_16080).
9. meso-2,6-Diaminoheptanedioate => L-Lysine. meso-2,6-Diaminoheptanedioate <=> L-Lysine + CO2 (R00451, EC 4.1.1.20). Catalysed by diaminopimelate decarboxylase: lysA (T23_03320).

[Further reactions]
2,3,4,5-Tetrahydrodipicolinate => N-Succinyl-2-L-amino-6-oxoheptanedioate. Succinyl-CoA + 2,3,4,5-Tetrahydrodipicolinate + H2O <=> CoA + N-Succinyl-2-L-amino-6-oxoheptanedioate (R04365, EC 2.3.1.117). Catalysed by 2,3,4,5-tetrahydropyridine-2,6-dicarboxylate N-succinyltransferase: dapH (T23_03380).
meso-2,6-Diaminoheptanedioate => UDP-N-acetylmuramoyl-L-alanyl-gamma-D-glutamyl-meso-2,6-diaminopimelate. ATP + UDP-N-acetylmuramoyl-L-alanyl-D-glutamate + meso-2,6-Diaminoheptanedioate <=> ADP + Orthophosphate + UDP-N-acetylmuramoyl-L-alanyl-gamma-D-glutamyl-meso-2,6-diaminopimelate (R02788, EC 6.3.2.13). Catalysed by UDP-N-acetylmuramoyl-L-alanyl-D-glutamate--2,6-diaminopimelate ligase: murE_1 (T23_12150), murE_2 (T23_12500).
UDP-N-acetylmuramoyl-L-alanyl-gamma-D-glutamyl-meso-2,6-diaminopimelate => UDP-N-acetylmuramoyl-L-alanyl-D-glutamyl-6-carboxy-L-lysyl-D-alanyl-D-alanine. ATP + UDP-N-acetylmuramoyl-L-alanyl-gamma-D-glutamyl-meso-2,6-diaminopimelate + D-Alanyl-D-alanine <=> ADP + Orthophosphate + UDP-N-acetylmuramoyl-L-alanyl-D-glutamyl-6-carboxy-L-lysyl-D-alanyl-D-alanine (R04617, EC 6.3.2.10). Catalysed by UDP-N-acetylmuramoyl-tripeptide--D-alanyl-D-alanine ligase: T23_01110.
